# RNA processing > RNA surveillance > non-canonical RNA decapping and decay > exoribonuclease (RAT1/XRN2)

Organism: Tripterygium wilfordii
Source: MapMan bin assignment (PLAZA 5.0)

Genes assigned to this bin (2):
- TWI36G0418
- TWI56G1011

Identifier: 16.4.3.2
Parent bin: RNA processing > RNA surveillance > non-canonical RNA decapping and decay
